Non-homologous end-joining - Solilutibacter oculi
KEGG pathway lue03450
Organism: Solilutibacter oculi (Prokaryotes > Bacteria > other Gammaproteobacteria > Solilutibacter)
Projected from a reference pathway through KEGG orthologs, so not all of it need apply to this organism.
Only part of this genome's gene assignments is listed here.
Class: Genetic Information Processing > Replication and repair

## Genes
  ligD (DCD74_06920): DNA ligase D [K01971; EC 6.5.1.1]
  ligD (DCD74_12040): DNA ligase D [K01971; EC 6.5.1.1]
